Pyruvate fermentation to lactate in Lactobacillus rodentium

Class: Fermentation. Proteins placed by automatic annotation (unreviewed entries).

Sub-pathway: (S)-lactate from pyruvate
Step 1 of 1: L-lactate dehydrogenase (EC 1.1.1.27). Genes: ldh (LrDSM24759_00960, A0A2Z6TDZ1)
  (S)-lactate + NAD(+) = pyruvate + NADH + H(+) [RHEA:23444]
